Fatty Acid Metabolism in Campylobacter iguaniorum 1485E
Subsystem of EMBL GEMs Campylobacter iguaniorum 1485E, a genome-scale metabolic model of Campylobacter iguaniorum 1485E. It holds 4 reactions.
The model file names no subsystems; reactions are grouped by the subsystem or pathway that their identifiers have in BiGG, VMH, KEGG or MetaCyc, so a group may be only a fragment of its pathway.

1. FAO10
   ATP + 9 CoA + 7 FAD + 8 H2O + 8 NAD+ + Octadecenoate (n-C18:1) → 9 Acetyl-CoA + AMP + 7 FADH2 + 8 H+ + 8 NADH + Diphosphate  (cytosol)

2. FAO11
   ATP + 8 CoA + 6 FAD + 7 H2O + Hexadecenoate (n-C16:1) + 7 NAD+ → 8 Acetyl-CoA + AMP + 6 FADH2 + 7 H+ + 7 NADH + Diphosphate  (cytosol)

3. Fatty acid oxidation (n-C16:0)
   ATP + 8 CoA + 7 FAD + 7 H2O + Hexadecanoate (n-C16:0) + 7 NAD+ → 8 Acetyl-CoA + AMP + 7 FADH2 + 7 H+ + 7 NADH + Diphosphate  (cytosol)

4. Fatty acid oxidation (octadecanoate)
   ATP + 9 CoA + 8 FAD + 8 H2O + 8 NAD+ + Octadecanoate (n-C18:0) → 9 Acetyl-CoA + AMP + 8 FADH2 + 8 H+ + 8 NADH + Diphosphate  (cytosol)